A KEGG organism pathway
Organism: Kutzneria albida (Prokaryotes > Bacteria > Actinomycetota > Kutzneria)
Projected from a reference pathway through KEGG orthologs, so not all of it need apply to this organism.

## Reaction sequence 1
(1) D-Glucose 1-phosphate => dTDP-glucose. dTTP + D-Glucose 1-phosphate <=> Diphosphate + dTDP-glucose (R02328, EC 2.7.7.24). Catalysed by glucose-1-phosphate thymidylyltransferase: acuS6 (KALB_6571), KALB_8268.
(2) dTDP-glucose => dTDP-4-oxo-6-deoxy-D-glucose. dTDP-glucose <=> dTDP-4-oxo-6-deoxy-D-glucose + H2O (R06513, EC 4.2.1.46). Catalysed by dTDP-glucose 4,6-dehydratase: acuS2 (KALB_6585), KALB_7929.
(3) dTDP-4-oxo-6-deoxy-D-glucose <=> dTDP-4-dehydro-beta-L-rhamnose (R06514, EC 5.1.3.13). Catalysed by dTDP-4-dehydrorhamnose 3,5-epimerase: KALB_8429, KALB_7854.
(4) dTDP-4-dehydro-beta-L-rhamnose => dTDP-L-rhamnose. dTDP-L-rhamnose + NADP+ <=> dTDP-4-dehydro-beta-L-rhamnose + NADPH + H+ (R02777, EC 1.1.1.133). Catalysed by dTDP-4-dehydrorhamnose reductase: KALB_7928.

## Reaction sequence 2 (genes listed for only part of it)
(1) dTDP-4-oxo-6-deoxy-D-glucose => dTDP-3,4-dioxo-2,6-dideoxy-D-glucose. dTDP-4-oxo-6-deoxy-D-glucose <=> dTDP-3,4-dioxo-2,6-dideoxy-D-glucose + H2O (R05518, EC 4.2.1.159). Catalysed by dTDP-4-dehydro-6-deoxy-alpha-D-glucopyranose 2,3-dehydratase: acuS4 (KALB_6582).
(2) dTDP-3,4-dioxo-2,6-dideoxy-D-glucose => dTDP-3-amino-2,3,6-trideoxy-4-keto-D-glucose. dTDP-3,4-dioxo-2,6-dideoxy-D-glucose + L-Glutamate <=> dTDP-3-amino-2,3,6-trideoxy-4-keto-D-glucose + 2-Oxoglutarate (R06631, EC 2.6.1.-). Catalysed by dTDP-3-amino-2,3,6-trideoxy-4-keto-D-glucose/dTDP-3-amino-3,4,6-trideoxy-alpha-D-glucose/dTDP-2,6-dideoxy-D-kanosamine transaminase: acuN1 (KALB_6580).
(3) dTDP-3-amino-2,3,6-trideoxy-4-keto-D-glucose => dTDP-3-N,N-dimethylamino-2,3,6-trideoxy-4-keto-D-glucose. Reaction R11045. No gene is listed for this step.
(4) dTDP-3-N,N-dimethylamino-2,3,6-trideoxy-4-keto-D-glucose <=> dTDP-3-N,N-dimethylamino-4-oxo-2,3,6-trideoxy-L-allose (R11046, EC 5.1.3.-). Catalysed by 5-epimerase: acuS3 (KALB_6583).
(5) dTDP-3-N,N-dimethylamino-4-oxo-2,3,6-trideoxy-L-allose => dTDP-L-megosamine. Reaction R11047. No gene is listed for this step.

## Reaction sequence 3 (genes listed for only part of it)
(1) dTDP-4-oxo-6-deoxy-D-glucose => dTDP-4-amino-4,6-dideoxy-D-glucose. dTDP-4-amino-4,6-dideoxy-D-glucose + 2-Oxoglutarate <=> dTDP-4-oxo-6-deoxy-D-glucose + L-Glutamate (R02773, EC 2.6.1.33). Catalysed by dTDP-4-amino-4,6-dideoxy-D-glucose transaminase: KALB_4714, acuN2 (KALB_6578).
(2) dTDP-4-amino-4,6-dideoxy-D-glucose => dTDP-3-oxo-4,6-dideoxy-D-glucose. Reaction R08583. No gene is listed for this step.
(3) dTDP-3-oxo-4,6-dideoxy-D-glucose => dTDP-3-amino-3,4,6-trideoxy-D-glucose. dTDP-3-oxo-4,6-dideoxy-D-glucose + L-Glutamate <=> dTDP-3-amino-3,4,6-trideoxy-D-glucose + 2-Oxoglutarate (R06426, EC 2.6.1.106). Catalysed by dTDP-3-amino-2,3,6-trideoxy-4-keto-D-glucose/dTDP-3-amino-3,4,6-trideoxy-alpha-D-glucose/dTDP-2,6-dideoxy-D-kanosamine transaminase: acuN1.
(4) dTDP-3-amino-3,4,6-trideoxy-D-glucose => dTDP-D-desosamine. Reaction R06427. No gene is listed for this step.

## Further reactions
  dTDP-3-methyl-4-oxo-2,6-dideoxy-D-glucose <=> dTDP-3-methyl-4-oxo-2,6-dideoxy-L-allose (R08934, EC 5.1.3.-). Catalysed by 5-epimerase: acuS3.
  dTDP-4-oxo-2,6-dideoxy-D-allose <=> dTDP-4-oxo-2,6-dideoxy-L-mannose (R06433, EC 5.1.3.-). Catalysed by 5-epimerase: acuS3.
  dTDP-3-oxo-2,6-dideoxy-D-glucose <=> dTDP-2,6-dideoxy-D-kanosamine (R08928). Catalysed by dTDP-3-amino-2,3,6-trideoxy-4-keto-D-glucose/dTDP-3-amino-3,4,6-trideoxy-alpha-D-glucose/dTDP-2,6-dideoxy-D-kanosamine transaminase: acuN1.
  dTDP-6-deoxy-beta-L-talose <=> dTDP-L-rhamnose (R10279, EC 5.1.3.25). Catalysed by dTDP-L-rhamnose 4-epimerase: KALB_739, KALB_4991.

This pathway is Polyketide sugar unit biosynthesis - Kutzneria albida.
KEGG pathway kal00523
Class: Metabolism > Metabolism of terpenoids and polyketides

## Modules complete in this genome
  dTDP-L-Rha biosynthesis, Glc-1P => dTDP-L-Rha (M00793)
